Multi-process regulation > circadian clock > evening element regulation > Evening complex (EC) > ELF3 component
Arabidopsis thaliana, MapMan bin assignment (Mercator4 X4, Ensembl Plants 39)

Identifier: 27.1.5.3.2
Parent bin: Multi-process regulation > circadian clock > evening element regulation > Evening complex (EC)

Genes assigned to this bin (2):
- ELF3 (hydroxyproline-rich glycoprotein family protein)
- AT3G21320 (EARLY FLOWERING protein)
